A KEGG organism pathway
Organism: Pseudomonas fuscovaginae (Prokaryotes > Bacteria > other Gammaproteobacteria > Pseudomonas)
Derived from the reference map by orthology, which does not show that the pathway is active here.
Only part of this genome's gene assignments is listed here.

Reactions:
  L-Lysine => 4-Chloro-L-lysine. L-Lysine + 2-Oxoglutarate + Oxygen + Cl- + H+ <=> 4-Chloro-L-lysine + Succinate + CO2 + H2O (R12407, EC 1.14.20.-). Catalysed by L-lysine 4-chlorinase: NLK61_00725.

Name of this pathway: Biosynthesis of various other secondary metabolites - Pseudomonas fuscovaginae
KEGG pathway pfuv00997
Class: Metabolism > Biosynthesis of other secondary metabolites
